MapMan bin: Protein modification > lipidation > glycophosphatidylinositol (GPI) anchor addition > GPI transamidase complex
Species: Gossypium hirsutum
Database: MapMan bin assignment (PLAZA 5.0)
Identifier: 18.3.4.2
Parent bin: Protein modification > lipidation > glycophosphatidylinositol (GPI) anchor addition
Child terms with annotated genes: Protein modification > lipidation > glycophosphatidylinositol (GPI) anchor addition > GPI transamidase complex > component PIG-K (2); Protein modification > lipidation > glycophosphatidylinositol (GPI) anchor addition > GPI transamidase complex > component PIG-S (2); Protein modification > lipidation > glycophosphatidylinositol (GPI) anchor addition > GPI transamidase complex > component PIG-T (4); Protein modification > lipidation > glycophosphatidylinositol (GPI) anchor addition > GPI transamidase complex > component PIG-U (2); Protein modification > lipidation > glycophosphatidylinositol (GPI) anchor addition > GPI transamidase complex > component GAA1 (2)

Protein modification > lipidation > glycophosphatidylinositol (GPI) anchor addition > GPI transamidase complex > component PIG-K (2):
- Gohir.A11G250600
- Gohir.A11G250480

Protein modification > lipidation > glycophosphatidylinositol (GPI) anchor addition > GPI transamidase complex > component PIG-S (2):
- Gohir.D07G206400
- Gohir.A07G200000

Protein modification > lipidation > glycophosphatidylinositol (GPI) anchor addition > GPI transamidase complex > component PIG-T (4):
- Gohir.A07G158000
- Gohir.A11G139100
- Gohir.D07G164100
- Gohir.D11G145300

Protein modification > lipidation > glycophosphatidylinositol (GPI) anchor addition > GPI transamidase complex > component PIG-U (2):
- Gohir.A01G010200
- Gohir.D01G009800

Protein modification > lipidation > glycophosphatidylinositol (GPI) anchor addition > GPI transamidase complex > component GAA1 (2):
Gohir.A05G355700 Gohir.D04G057600
